Pathway: Secondary bile acid biosynthesis - Actinomadura welshii
KEGG pathway aws00121
Organism: Actinomadura welshii (Prokaryotes > Bacteria > Actinomycetota > Actinomadura)
Derived from the reference map by orthology, which does not show that the pathway is active here.
Class: Metabolism > Lipid metabolism

[Genes]
* ACN3XK_23510: SDR family oxidoreductase [K00076; EC 1.1.1.159]
* ACN3XK_23810: SDR family oxidoreductase [K00076; EC 1.1.1.159]
* ACN3XK_25915: SDR family NAD(P)-dependent oxidoreductase [K22606; EC 1.1.1.391]
